Organism: Caloramator fervidus. Proteins placed by automatic annotation (unreviewed entries).

Sub-pathway: prephenate from chorismate
Step 1 of 1: chorismate mutase (EC 5.4.99.5). Genes: SAMN05660865_00945 (A0A1H5UPN0)
  chorismate = prephenate [RHEA:13897]

Pathway: prephenate biosynthesis (metabolic intermediate biosynthesis) in Caloramator fervidus.
